photosynthesis light reactions

Organism: Capsella grandiflora
Source: CgrandifloraCyc enzyme list, placed on PMN pathways by enzyme name (computationally predicted pathway/genome database)

Identifier: PWY-101
Pathway class: Electron Transfer Chains; Photosynthesis
Part of: oxygenic photosynthesis
Expected taxonomic range: Cyanobacteriota; Dictyochophyceae; Glaucocystophyceae; Chlorarachniophyceae; Raphidophyceae; Eustigmatophyceae; Dinophyceae; Chromerida; Bacillariophyta; Cryptophyta; Haptophyceae; Xanthophyceae; Chlorophyta; Euglenozoa; Rhodophyta; Phaeophyceae; Chrysophyceae; Bacteria; Viridiplantae
Evidence in the reference record: experimental

Summary (from the reference record of this pathway):
Photosynthesis is composed of two processes, the light reactions and the dark reactions. The light reactions take place in the two photosystems - photosystem I and photosystem II, where light energy is harvested and is used to power the transfer of electrons from water, via a series of electron donors and acceptors, to the final acceptor NADP+, which is reduced to NADPH. The NADPH generated by the light reactions is used for sugar synthesis in the dark reactions. The light reactions also generate a proton motive force across the thylakoid membrane, and the proton gradient is used to synthesize ATP. There are two general chemical reactions involved in the light reactions: water oxidation in photosystem II, and NADP reduction in photosystem I. Both of the photosystems are large multiprotein complexes contained within the thylakoid membranes of all types of plants, algae and cyanobacteria, and both photosystems capture the light by means of large antennae systems, consisting of chlorophylls and carotenoids. Photosystem II (PSII) utilizes solar energy for splitting water molecules, and transfers the electrons obtained from the water molecule via an electron transfer chain that ends with a plastoquinone. The excitation of the photosystem II reaction center (RC) via light absorption by chlorophylls in the antenna drives the transfer of a very high potential electron from the cluster of four chlorophylls bound to the D1- and D2-proteins (known as P680) to a pheophytin acceptor, resulting in a P680* radical. The radical transfers the electron to a firmly bound a plastoquinone (PQ) called QA, which transfers it to a second, not firmly bound PQ, called QB. When QB is fully reduced and protonated to PLASTOQUINOL-1 (PQH2) form, it diffuses from the QB-binding site into the lipid matrix of the membrane (for more information see photosystem II). The path between the two photosystems is not direct. The QB plastoquinone first transfers the electrons to a third complex, the plastoquinol--plastocyanin reductase (better known as the cytochrome b6f complex monomer), where the electrons are transferred to the protein plastocyanin. Finally plastocyanin travels to photosystem I, and delivers the electrons to one of its components, P700, which is located on the inside of the thylakoids (the lumen). photosystem I (PS I) catalyzes the light driven electron transfer from plastocyanin to a ferredoxin, which is on the stromal side of the membrane. As in photosystem II, photosystem I performs both light capturing and electron transfer. The light capturing is performed by the large antenna system that consists of 90 antenna chlorophylls and 22 carotenoids. The electron transport chain consists of six chlorophylls, two phylloquinones and three [4Fe-4S] iron-sulfur clusters. The electron transfer chain of PS I starts with P700, a heterodimer of a chlorophyll a and a chlorophyll a' (the C13 epimer of chlorophyll a). As in photosystem II, a high energy electron is removed from P700 after excitation by light, and that electron is transferred through the system. The role of the electron delivered from photosystem II by plastocyanin is to re-reduce P700. From P700 the electron is transferred stepwise to A (a chlorophyll a molecule), A0 (another chlorophyll a molecule), A1 (a phylloquinone molecule) and then through three 4Fe4S clusters, named FX, FA and FB. From the terminal 4Fe4S cluster, FB, the electron is transferred to the 2Fe2S cluster of a ferredoxin, which leaves photosystem I and transfers the electron to the ferredoxin-NADP oxidoreductase (EC 1.18.1.2), where NADP+ is finally reduced to NADPH. Under conditions of iron limitation, a flavodoxin may replace the ferredoxin [PMID 15977059]. Cyanobacterial PS I can exist in both trimeric and monomeric forms. The trimeric form has been shown to be the prominent oligomeric state at low light intensity. The monomeric unit of PSI from Synechococcus elongatus consists of 12 protein subunits, to which 127 cofactors are non-covalently bound. Some components of photosystem I and photosystem II in plants are different from those in photosynthetic microbes.

Reaction steps:
1. hν [cytosol] + 2 plastoquinone + 4 H+ [out] + 2 H2O [in] => 2 plastoquinol + 4 H+ [in] + dioxygen [in] (EC 1.10.3.9; PSII-RXN)
   enzyme: photosystem II, encoded by Cagra.2007s0042, Cagra.1062s0009, Cagra.9514s0004, Cagra.0567s0020, Cagra.7526s0009, Cagra.0757s0002, Cagra.0450s0029, Cagra.4538s0004, Cagra.1671s0160, Cagra.1671s0292, Cagra.3366s0026, Cagra.1361s0051, Cagra.3834s0003, Cagra.0925s0078, Cagra.6622s0014, Cagra.9941s0001, Cagra.2261s0009
2. a plastoquinol + 2 oxidized plastocyanin [in] + 2 H+ [out] => a plastoquinone + 4 H+ [in] + 2 reduced plastocyanin [in] (EC 7.1.1.6; PLASTOQUINOL--PLASTOCYANIN-REDUCTASE-RXN)
   enzyme: plastoquinol-plastocyanin reductase, encoded by Cagra.8586s0006
3. hν [cytosol] + a reduced plastocyanin [in] + an oxidized ferredoxin [iron-sulfur] cluster [out] => an oxidized plastocyanin [in] + a reduced ferredoxin [iron-sulfur] cluster [out] (EC 1.97.1.12; RXN-15479)
   enzyme: photosystem I, encoded by Cagra.6624s0028, Cagra.8967s0013, Cagra.0001s0010, Cagra.0338s0018, Cagra.1329s0006, Cagra.0050s0018, Cagra.1225s0014, Cagra.0248s0085, Cagra.4395s0027, Cagra.1508s0168, Cagra.1508s0060
4. NADP+ [out] + H+ [out] + 2 reduced ferredoxin [iron-sulfur] cluster [out] <=> 2 oxidized ferredoxin [iron-sulfur] cluster [out] + NADPH [out] (EC 1.18.1.2; 1.18.1.2-RXN)
   enzyme: ferredoxin-NADP+ reductase, encoded by Cagra.1961s0005, Cagra.1981s0029, Cagra.10427s0027, Cagra.1508s0154

Genes (33): Cagra.2007s0042, Cagra.1062s0009, Cagra.9514s0004, Cagra.0567s0020, Cagra.7526s0009, Cagra.0757s0002, Cagra.0450s0029, Cagra.4538s0004, Cagra.1671s0160, Cagra.1671s0292, Cagra.3366s0026, Cagra.1361s0051, Cagra.3834s0003, Cagra.0925s0078, Cagra.6622s0014, Cagra.9941s0001, Cagra.2261s0009, Cagra.8586s0006, Cagra.6624s0028, Cagra.8967s0013, Cagra.0001s0010, Cagra.0338s0018, Cagra.1329s0006, Cagra.0050s0018, Cagra.1225s0014, Cagra.0248s0085, Cagra.4395s0027, Cagra.1508s0168, Cagra.1508s0060, Cagra.1961s0005, Cagra.1981s0029, Cagra.10427s0027, Cagra.1508s0154
